One subsystem of EMBL GEMs Hydrogenovibrio marinus DSM 11271, a genome-scale metabolic model of Hydrogenovibrio marinus DSM 11271: 3 reactions and 2 genes.
The model file names no subsystems; reactions are grouped by the subsystem or pathway that their identifiers have in BiGG, VMH, KEGG or MetaCyc, so a group may be only a fragment of its pathway.

1. HSDx, EC 1.1.1.3
   L-Homoserine + NAD+ <-> L-Aspartate 4-semialdehyde + H+ + NADH  (cytosol)
   Genes: WP_029909042.1

2. L-allo-Threonine Aldolase, EC 4.1.2.5
   L-Allo-threonine -> Acetaldehyde + Glycine  (cytosol)
   Genes: WP_029909421.1

3. Threonine aldolase, EC 4.1.2.5
   L-Threonine -> Acetaldehyde + Glycine  (cytosol)
   Genes: WP_029909421.1

Subsystem: Glycine, serine, alanine, and threonine metabolism